Gut microbiome atlas model msp_1131: beta-Alanine metabolism
Organism: unclassified Eggerthella (metagenomic species pangenome msp_1131)
5 reactions.
The model file names no subsystems; reactions are grouped by the subsystem or pathway that their identifiers have in BiGG, VMH, KEGG or MetaCyc, so a group may be only a fragment of its pathway.

reaction | equation | compartment | EC | gene rule | PMID
rxn00346: L-Aspartate 1-carboxy-lyase | L-Aspartate + H+ → CO2 + beta-Alanine | cytosol | 4.1.1.11, 4.1.1.15 | - | -
rxn01791: (R)-Pantoate:beta-alanine ligase (AMP-forming) | ATP + beta-Alanine + Pantoate → PPi + AMP + PAN | cytosol | 6.3.2.1 | - | -
rxn00653: beta-Aminopropion aldehyde:NAD+ oxidoreductase | H2O + NAD + 3-Aminopropanal → NADH + 2 H+ + beta-Alanine | cytosol | 1.2.1.3 | - | -
rxn02181: 3-Hydroxypropionyl-CoA hydro-lyase | 3-Hydroxypropanoyl-CoA ⇌ H2O + Acrylyl-CoA | cytosol | 4.2.1.17 | - | -
rxn00673: Propanoyl-CoA:(acceptor) 2,3-oxidoreductase | Acrylyl-CoA + FADH2 → FAD + Propionyl-CoA | cytosol | 1.3.99.3 | - | -